Oxidative phosphorylation in Lucilia illustris

Class: Energy metabolism. Proteins placed by automatic annotation (unreviewed entries).

Member: cytochrome-c oxidase (EC 7.1.1.9). Genes: COI (B1A3E5), COX1 (C0L0G7), Q7J6L0
  4 Fe(II)-[cytochrome c] + O2 + 8 H(+)(in) = 4 Fe(III)-[cytochrome c] + 2 H2O + 4 H(+)(out) [RHEA:11436]
